Organism: Mus musculus (translated from human by orthology)
Evidence: text mining, prediction, high-throughput screens or automatic expansion of pathway diagrams; not curated as such by hand

Text-mined or predicted regulation:
- Transcription factors without a cited paper, each regulates transcription of [this gene product]: Arid2, Bach1, Brf2, Creb1, Etv4, Gabpa, Irf2, Mafb, Nfe2l1, Nfe2l2, Snai2, Tfap4 [ReMap, DoRothEA confidence D]; Cebpa, Ctcf, E2f1, Egr1, Ets1, Fos, Foxa1, Foxp1, Gata2, Gata3, Sox2, Stat1, Tfap2c [PAZAR, DoRothEA confidence D]; Hnf4a [HOCOMOCO, JASPAR, PAZAR, ReMap, DoRothEA confidence B]; Srf [ARACNe-GTEx, ReMap, DoRothEA confidence C]

Target: Slc20a2
Identifier: Q80UP8
Protein name: Sodium-dependent phosphate transporter 2